RNA processing > mRNA silencing > transacting siRNA pathway > DRB4-DRB7.1 dsRNA-binding regulator complex > component DRB7
Elaeis guineensis, MapMan bin assignment (PLAZA 5.0)

Identifier: 16.9.1.4.2
Parent bin: RNA processing > mRNA silencing > transacting siRNA pathway > DRB4-DRB7.1 dsRNA-binding regulator complex

Genes assigned to this bin (1):
- p5.00_sc00004_p0130
